7,8-dihydroneopterin triphosphate biosynthesis in Microbacterium hominis

Class: Cofactor biosynthesis. Proteins placed by automatic annotation (unreviewed entries).

Sub-pathway: 7,8-dihydroneopterin triphosphate from GTP
Step 1 of 1: GTP cyclohydrolase I (EC 3.5.4.16). Genes: folE (RM52_03140, A0A0B4D5K7), folE (HQM25_01555, A0A7D4PZM4)
  GTP + H2O = 7,8-dihydroneopterin 3'-triphosphate + formate + H(+) [RHEA:17473]
